Cell cycle organisation > organellar DNA replication > genome stability maintenance > RecA-activity modulator (RecX)
Gossypium hirsutum, MapMan bin assignment (PLAZA 5.0)

Identifier: 13.5.8.3
Parent bin: Cell cycle organisation > organellar DNA replication > genome stability maintenance

Genes assigned to this bin (2):
- Gohir.A04G004500
- Gohir.D05G385400
